Ascorbate and aldarate metabolism - Chryseobacterium taihuense
KEGG pathway ctai00053
Organism: Chryseobacterium taihuense (Prokaryotes > Bacteria > Bacteroidota > Chryseobacterium)
Genes are placed on KEGG's reference pathway by orthology. The organism may not use every step.
Only part of this genome's gene assignments is listed here.
Class: Metabolism > Carbohydrate metabolism

UDP-GlcA/GalA biosynthesis, UDP-Glc => UDP-GlcA => UDP-GalA (module M00999, complete in this genome)
1) UDP-glucose => UDP-glucuronate. UDP-glucose + H2O + 2 NAD+ <=> UDP-glucuronate + 2 NADH + 2 H+ (R00286, EC 1.1.1.22). Catalysed by UDPglucose 6-dehydrogenase: tuaD_2 (NCTC12078_02670).
2) UDP-glucuronate <=> UDP-D-galacturonate (R01385, EC 5.1.3.6). Catalysed by UDP-glucuronate 4-epimerase: galE_2 (NCTC12078_02084).

Further reactions
* L-Gulonate <=> L-Gulono-1,4-lactone. L-Gulono-1,4-lactone + H2O <=> L-Gulonate (R02933, EC 3.1.1.17). Catalysed by gluconolactonase: gnl (NCTC12078_00943).
* L-Galactose => L-Galactono-1,4-lactone. L-Galactose + NAD+ <=> L-Galactono-1,4-lactone + NADH + H+ (R07675, EC 1.1.1.122). Catalysed by D-threo-aldose 1-dehydrogenase: pld1 (NCTC12078_00285).
* D-Glucuronolactone <=> D-Glucarate. D-Glucuronolactone + NAD+ + 2 H2O <=> D-Glucarate + NADH + H+ (R02957, EC 1.2.1.3). Catalysed by aldehyde dehydrogenase (NAD+): calB (NCTC12078_00245).
* 2,5-Dioxopentanoate <=> 2-Oxoglutarate. 2,5-Dioxopentanoate + NADP+ + H2O <=> 2-Oxoglutarate + NADPH + H+ (R00264, EC 1.2.1.3). Catalysed by aldehyde dehydrogenase (NAD+): calB.

Modules complete in this genome
* UDP-GlcA/GalA biosynthesis, UDP-Glc => UDP-GlcA => UDP-GalA (M00999)
